Organism: Azoarcus KH32C, genome GCF_000349945.1 (Betaproteobacteria); 1 of 2 orthologous groups of one pathway present.

- AsnB, Asparagine synthetase B (glutamine-hydrolyzing) (COG0367; EC 6.3.5.4): AZKH_RS17880 (WP_015437197.1, 619 aa), AZKH_RS17915 (WP_015437204.1, 642 aa)
  L-aspartate + L-glutamine + ATP + H2O = L-asparagine + L-glutamate + AMP + diphosphate + H(+)
Not found in this genome: AsnA (COG2502)

Pathway or system: Asparagine biosynthesis.
